Protein lipoylation via endogenous pathway in Tepidimonas alkaliphilus

Class: Protein modification. Proteins placed by automatic annotation (unreviewed entries).

Sub-pathway: protein N(6)-(lipoyl)lysine from octanoyl-[acyl-carrier-protein]
Step 1 of 2: lipoyl(octanoyl) transferase (EC 2.3.1.181). Genes: lipB (Talka_00675, A0A554WBR5)
  octanoyl-[ACP] + L-lysyl-[protein] = N(6)-octanoyl-L-lysyl-[protein] + holo-[ACP] + H(+) [RHEA:17665]
Step 2 of 2: lipoyl synthase (EC 2.8.1.8). Genes: lipA (Talka_00676, A0A554WBQ3)
  [[Fe-S] cluster scaffold protein carrying a second [4Fe-4S](2+) cluster] + N(6)-octanoyl-L-lysyl-[protein] + 2 oxidized [2Fe-2S]-[ferredoxin] + 2 S-adenosyl-L-methionine + 4 H(+) = [[Fe-S] cluster scaffold protein] + N(6)-[(R)-dihydrolipoyl]-L-lysyl-[protein] + 4 Fe(3+) + 2 hydrogen sulfide + 2 5'-deoxyadenosine + 2 L-methionine + 2 reduced [2Fe-2S]-[ferredoxin] [RHEA:16585]
